Pathway: DNA replication - Ornithinimicrobium avium
KEGG pathway orn03030
Organism: Ornithinimicrobium avium (Prokaryotes > Bacteria > Actinomycetota > Ornithinimicrobium)
Projected from a reference pathway through KEGG orthologs, so not all of it need apply to this organism.
Only part of this genome's gene assignments is listed here.
Class: Genetic Information Processing > Replication and repair

[Genes]
* DV701_08045: NAD-dependent DNA ligase LigA [K01972; EC 6.5.1.2]
* DV701_11935: replicative DNA helicase [K02314; EC 5.6.2.3]
* DV701_01385: DNA primase [K02316; EC 2.7.7.101]
* DV701_02160: DNA polymerase I [K02335; EC 2.7.7.7]
* DV701_05420: DNA polymerase III subunit alpha [K02337; EC 2.7.7.7]
* DV701_12190: DNA polymerase III subunit beta [K02338; EC 2.7.7.7]
* holA (DV701_06300): DNA polymerase III subunit delta [K02340; EC 2.7.7.7]
* DV701_14425: DNA polymerase III subunit delta' [K02341; EC 2.7.7.7]
* DV701_05170: DEDD exnuclease domain-containing protein [K02342; EC 2.7.7.7]
* DV701_16325: DNA polymerase III subunit epsilon [K02342; EC 2.7.7.7]
* DV701_14125: DNA polymerase III subunit gamma and tau [K02343; EC 2.7.7.7]
* DV701_03000: single-stranded DNA-binding protein [K03111]
* DV701_07160: single-stranded DNA-binding protein [K03111]
* DV701_12010: single-stranded DNA-binding protein [K03111]
* DV701_00650: ribonuclease HII [K03470; EC 3.1.26.4]
* DV701_01625: bifunctional RNase H\/acid phosphatase [K22316; EC 3.1.26.4, 3.1.3.73]
